Sulfur relay system - Agelaius tricolor (tricolored blackbird)
KEGG pathway atrc04122
Organism: Agelaius tricolor (tricolored blackbird) (Eukaryotes > Animals > Birds > Passeriformes)
The steps and any description are KEGG's general ones. This genome's genes are matched to them by orthology.
Only part of this genome's gene assignments is listed here.
Class: Genetic Information Processing > Folding, sorting and degradation

## Interactions and regulation (reference wiring, genes placed by orthology)
  NFS1 activates MPST/TST.
  MPST/TST activates MOCS3.
  NFS1 activates MOCS3.
  URM1 activates MOCS3.
  139589221 [MOCS2B] binds MOCS3 and 139589222 [MOCS2A].

## Genes
  MPST (139587982): thiosulfate/3-mercaptopyruvate sulfurtransferase [K01011; EC 2.8.1.1, 2.8.1.2]
  TST (139587983): thiosulfate/3-mercaptopyruvate sulfurtransferase [K01011; EC 2.8.1.1, 2.8.1.2]
  139589221: molybdopterin synthase catalytic subunit [K03635; EC 2.8.1.12]
  NFS1 (139604296): cysteine desulfurase [K04487; EC 2.8.1.7]
  MOCS3 (139599376): adenylyltransferase and sulfurtransferase [K11996; EC 2.7.7.80, 2.8.1.11]
  URM1 (139603372): ubiquitin related modifier 1 [K12161]
  CTU2 (139596507): cytoplasmic tRNA 2-thiolation protein 2 [K14169]
  139589222: molybdopterin synthase sulfur carrier subunit [K21232]
